# Pyrimidine metabolism - Acetobacter orientalis
KEGG pathway aot00240
Organism: Acetobacter orientalis (Prokaryotes > Bacteria > Alphaproteobacteria > Acetobacter)
Derived from the reference map by orthology, which does not show that the pathway is active here.
Class: Metabolism > Nucleotide metabolism

Pyrimidine deoxyribonucleotide biosynthesis, UDP => dTTP (module M00938, complete in this genome)
(1) UDP => dUDP. dUDP + Thioredoxin disulfide + H2O <=> Thioredoxin + UDP (R02018, EC 1.17.4.1). Catalysed by ribonucleoside-diphosphate reductase alpha chain: AcetOri_orf00172, AcetOri_orf00173; ribonucleoside-diphosphate reductase beta chain: AcetOri_orf00174.
(2) dUDP <=> dUTP. ATP + dUDP <=> ADP + dUTP (R02331, EC 2.7.4.6). Catalysed by nucleoside-diphosphate kinase: AcetOri_orf04539.
(3) dUTP => dUMP. dUTP + H2O <=> dUMP + Diphosphate (R02100, EC 3.6.1.23). Catalysed by dUTP diphosphatase: AcetOri_orf00481.
(4) dUMP => dTMP. 5,10-Methylenetetrahydrofolate + dUMP + NADPH + H+ <=> Tetrahydrofolate + dTMP + NADP+ (R06613, EC 2.1.1.148). Catalysed by thymidylate synthase (FAD): AcetOri_orf02661.
(5) dTMP => dTDP. ATP + dTMP <=> ADP + dTDP (R02094, EC 2.7.4.9). Catalysed by dTMP kinase: AcetOri_orf00331.
(6) dTDP <=> dTTP. ATP + dTDP <=> ADP + dTTP (R02093, EC 2.7.4.6). Catalysed by nucleoside-diphosphate kinase: AcetOri_orf04539.

Pyrimidine ribonucleotide biosynthesis, UMP => UDP/UTP,CDP/CTP (module M00052, complete in this genome)
(1) UMP <=> UDP. ATP + UMP <=> ADP + UDP (R00158, EC 2.7.4.22). Catalysed by uridylate kinase: AcetOri_orf01741.
(2) UDP <=> UTP. ATP + UDP <=> ADP + UTP (R00156, EC 2.7.4.6). Catalysed by nucleoside-diphosphate kinase: AcetOri_orf04539.
(3) UTP => CTP. ATP + UTP + Ammonia <=> ADP + Orthophosphate + CTP (R00571, EC 6.3.4.2). Catalysed by CTP synthase: AcetOri_orf00464. Alternatively: ATP + UTP + L-Glutamine + H2O <=> ADP + Orthophosphate + CTP + L-Glutamate (R00573, EC 6.3.4.2). Catalysed by CTP synthase: AcetOri_orf00464.
(4) CTP <=> CDP. ATP + CDP <=> ADP + CTP (R00570, EC 2.7.4.6). Catalysed by nucleoside-diphosphate kinase: AcetOri_orf04539.

Pyrimidine degradation, uracil => beta-alanine, thymine => 3-aminoisobutanoate (module M00046, complete in this genome)
(1) Uracil <=> 5,6-Dihydrouracil. Reaction R00978 or R00977. No gene is listed for this step.
(2) 5,6-Dihydrouracil <=> 3-Ureidopropionate. 5,6-Dihydrouracil + H2O <=> 3-Ureidopropionate (R02269, EC 3.5.2.2). Catalysed by dihydropyrimidinase: AcetOri_orf04215.
(3) 3-Ureidopropionate => beta-Alanine. 3-Ureidopropionate + H2O <=> beta-Alanine + CO2 + Ammonia (R00905, EC 3.5.1.6). Catalysed by beta-ureidopropionase / N-carbamoyl-L-amino-acid hydrolase: AcetOri_orf04204, AcetOri_orf04225.
(4) New starting compound: Thymine <=> (R)-5,6-Dihydrothymine. Reaction R01415 or R11026. No gene is listed for this step.
(5) (R)-5,6-Dihydrothymine <=> (R)-3-Ureidoisobutyrate. (R)-5,6-Dihydrothymine + H2O <=> (R)-3-Ureidoisobutyrate (R03055, EC 3.5.2.2). Catalysed by dihydropyrimidinase: AcetOri_orf04215.
(6) (R)-3-Ureidoisobutyrate => (R)-3-Amino-2-methylpropanoate. (R)-3-Ureidoisobutyrate + H2O <=> (R)-3-Amino-2-methylpropanoate + CO2 + Ammonia (R04666, EC 3.5.1.6). Catalysed by beta-ureidopropionase / N-carbamoyl-L-amino-acid hydrolase: AcetOri_orf04204, AcetOri_orf04225.

Deoxyribonucleotide biosynthesis, ADP/GDP/CDP/UDP => dATP/dGTP/dCTP/dUTP (module M00053, complete in this genome)
(1) ADP => dADP. dADP + Thioredoxin disulfide + H2O <=> Thioredoxin + ADP (R02017, EC 1.17.4.1). Catalysed by ribonucleoside-diphosphate reductase alpha chain: AcetOri_orf00172, AcetOri_orf00173; ribonucleoside-diphosphate reductase beta chain: AcetOri_orf00174.
(2) dADP => dATP. ATP + dADP <=> ADP + dATP (R01137, EC 2.7.4.6). Catalysed by nucleoside-diphosphate kinase: AcetOri_orf04539.
(3) New starting compound: GDP => dGDP. dGDP + Thioredoxin disulfide + H2O <=> GDP + Thioredoxin (R02019, EC 1.17.4.1). Catalysed by ribonucleoside-diphosphate reductase alpha chain: AcetOri_orf00172, AcetOri_orf00173; ribonucleoside-diphosphate reductase beta chain: AcetOri_orf00174.
(4) dGDP => dGTP. ATP + dGDP <=> ADP + dGTP (R01857, EC 2.7.4.6). Catalysed by nucleoside-diphosphate kinase: AcetOri_orf04539.
(5) New starting compound: CDP => dCDP. dCDP + Thioredoxin disulfide + H2O <=> Thioredoxin + CDP (R02024, EC 1.17.4.1). Catalysed by ribonucleoside-diphosphate reductase alpha chain: AcetOri_orf00172, AcetOri_orf00173; ribonucleoside-diphosphate reductase beta chain: AcetOri_orf00174.
(6) dCDP <=> dCTP. ATP + dCDP <=> ADP + dCTP (R02326, EC 2.7.4.6). Catalysed by nucleoside-diphosphate kinase: AcetOri_orf04539.
(7) New starting compound: UDP => dUDP. Reaction R02018 (AcetOri_orf00172, AcetOri_orf00173, AcetOri_orf00174), as in step 1 of module M00938.
(8) dUDP <=> dUTP. Reaction R02331 (AcetOri_orf04539), as in step 2 of module M00938.

De novo pyrimidine biosynthesis, glutamine (+ PRPP) => UMP (module M00051, partly present)
(1) L-Glutamine => Carbamoyl phosphate. 2 ATP + L-Glutamine + HCO3- + H2O <=> 2 ADP + Orthophosphate + L-Glutamate + Carbamoyl phosphate (R00575, EC 6.3.5.5). Catalysed by carbamoyl-phosphate synthase large subunit: AcetOri_orf00790; carbamoyl-phosphate synthase small subunit: AcetOri_orf00787.
(2) Carbamoyl phosphate => N-Carbamoyl-L-aspartate. Carbamoyl phosphate + L-Aspartate <=> Orthophosphate + N-Carbamoyl-L-aspartate (R01397, EC 2.1.3.2). Catalysed by aspartate carbamoyltransferase catalytic subunit: AcetOri_orf01524.
(3) N-Carbamoyl-L-aspartate <=> (S)-Dihydroorotate. (S)-Dihydroorotate + H2O <=> N-Carbamoyl-L-aspartate (R01993, EC 3.5.2.3). Catalysed by dihydroorotase: AcetOri_orf01525, AcetOri_orf03267.
(4) (S)-Dihydroorotate <=> Orotate. (S)-Dihydroorotate + Quinone <=> Orotate + Hydroquinone (R01868, EC 1.3.5.2). Catalysed by dihydroorotate dehydrogenase: AcetOri_orf02286.
(5) Orotate + 5-Phospho-alpha-D-ribose 1-diphosphate <=> Orotidine 5'-phosphate. Orotidine 5'-phosphate + Diphosphate <=> Orotate + 5-Phospho-alpha-D-ribose 1-diphosphate (R01870, EC 2.4.2.10). Catalysed by orotate phosphoribosyltransferase: AcetOri_orf00186.
(6) Orotidine 5'-phosphate => UMP. Orotidine 5'-phosphate <=> UMP + CO2 (R00965, EC 4.1.1.23). Catalysed by orotidine-5'-phosphate decarboxylase: AcetOri_orf04091.

Further reactions
Uracil => (Z)-3-Ureidoacrylate peracid. Uracil + Reduced FMN + Oxygen <=> (Z)-3-Ureidoacrylate peracid + FMN (R09936, EC 1.14.99.46). Catalysed by flavin reductase: AcetOri_orf02163, AcetOri_orf04280.
3-Oxopropanoate => 3-Hydroxypropanoate. 3-Hydroxypropanoate + NADP+ <=> 3-Oxopropanoate + NADPH + H+ (R09289, EC 1.1.1.-). Catalysed by 3-hydroxypropanoate dehydrogenase: AcetOri_orf03049; 3-hydroxy acid dehydrogenase / malonic semialdehyde reductase: AcetOri_orf03878.
Uracil => UMP. UMP + Diphosphate <=> Uracil + 5-Phospho-alpha-D-ribose 1-diphosphate (R00966, EC 2.4.2.9). Catalysed by uracil phosphoribosyltransferase: AcetOri_orf01258.
dUMP => dUDP. ATP + dUMP <=> ADP + dUDP (R02098, EC 2.7.4.9). Catalysed by dTMP kinase: AcetOri_orf00331.
dTTP => dTMP. dTTP + H2O <=> dTMP + Diphosphate (R11323, EC 3.6.1.9, 3.6.1.-). Catalysed by nucleoside triphosphate diphosphatase: AcetOri_orf03589; nucleoside triphosphate pyrophosphatase: AcetOri_orf03028, AcetOri_orf04375.
UTP => UMP. UTP + H2O <=> UMP + Diphosphate (R00662, EC 3.6.1.9, 3.6.1.-). Catalysed by nucleoside triphosphate diphosphatase: AcetOri_orf03589; nucleoside triphosphate pyrophosphatase: AcetOri_orf03028, AcetOri_orf04375.
CTP => CMP. CTP + H2O <=> CMP + Diphosphate (R00515, EC 3.6.1.9, 3.6.1.-). Catalysed by nucleoside triphosphate diphosphatase: AcetOri_orf03589; nucleoside triphosphate pyrophosphatase: AcetOri_orf03028, AcetOri_orf04375.
CMP <=> CDP. ATP + CMP <=> ADP + CDP (R00512, EC 2.7.4.25). Catalysed by CMP/dCMP kinase: AcetOri_orf03138.
dCMP <=> dCDP. ATP + dCMP <=> ADP + dCDP (R01665, EC 2.7.4.25). Catalysed by CMP/dCMP kinase: AcetOri_orf03138.
2'-Deoxy-5-hydroxymethylcytidine-5'-diphosphate => 2'-Deoxy-5-hydroxymethylcytidine-5'-triphosphate. 2'-Deoxy-5-hydroxymethylcytidine-5'-diphosphate + ATP <=> 2'-Deoxy-5-hydroxymethylcytidine-5'-triphosphate + ADP (R00139, EC 2.7.4.6). Catalysed by nucleoside-diphosphate kinase: AcetOri_orf04539.
dCTP => dUTP. dCTP + H2O <=> dUTP + Ammonia (R02325, EC 3.5.4.13). Catalysed by dCTP deaminase: AcetOri_orf02078.
2',3'-Cyclic UMP => 3'-UMP. 2',3'-Cyclic UMP + H2O <=> 3'-UMP (R03538, EC 3.1.4.16). Catalysed by 2',3'-cyclic-nucleotide 2'-phosphodiesterase: AcetOri_orf02283.
2',3'-Cyclic CMP => 3'-CMP. 2',3'-Cyclic CMP + H2O <=> 3'-CMP (R03929, EC 3.1.4.16). Catalysed by 2',3'-cyclic-nucleotide 2'-phosphodiesterase: AcetOri_orf02283.

Other genes on the map
AcetOri_orf04222: oxidoreductase/dihydropyrimidine dehydrogenase subunit
AcetOri_orf04224: dihydropyrimidine dehydrogenase subunit

Modules complete in this genome
Pyrimidine degradation, uracil => beta-alanine, thymine => 3-aminoisobutanoate (M00046)
Pyrimidine ribonucleotide biosynthesis, UMP => UDP/UTP,CDP/CTP (M00052)
Deoxyribonucleotide biosynthesis, ADP/GDP/CDP/UDP => dATP/dGTP/dCTP/dUTP (M00053)
Pyrimidine deoxyribonucleotide biosynthesis, UDP => dTTP (M00938)
